One subsystem of ccrgem Chondrus 1.3, a genome-scale metabolic model of Chondrus crispus: 6 reactions and 14 genes.

1. N-(5-Phospho-beta-D-ribosyl)anthranilate ketol-isomerase
   N-(5-phosphoribosyl)-anthranilate → 1-(o-carboxyphenylamino)-1'-deoxyribulose 5'-phosphate  (cytosol)
   Genes: CHC_T00003361001_1

2. indole-3-glycerol phosphate synthase
   H+ + 1-(o-carboxyphenylamino)-1'-deoxyribulose 5'-phosphate → (1S,2R)-1-C-(indol-3-yl)glycerol 3-phosphate + H2O + CO2  (cytosol)
   Genes: (CHC_T00008561001_1) or (CHC_T00004489001_1) or (CHC_T00000220001_1) or (CHC_T00008561001)

3. tryptophan synthase alpha chain
   (1S,2R)-1-C-(indol-3-yl)glycerol 3-phosphate ⇌ D-glyceraldehyde 3-phosphate + indole  (cytosol)
   Genes: (CHC_T00008705001_1) or (CHC_T00007475001_1) or (CHC_T00009102001_1) or (CHC_T00008842001_1) or (CHC_T00008746001_1) or (CHC_T00008401001) or (trpA [CHC_1120])

4. tryptophan synthase alpha chain
   indole + L-serine → L-tryptophan + H2O  (cytosol)
   Genes: (CHC_T00008705001_1) or (CHC_T00007475001_1) or (CHC_T00009102001_1) or (CHC_T00008842001_1) or (CHC_T00008746001_1) or (CHC_T00008401001) or (trpA [CHC_1120])

5. N-(5-Phospho-D-ribosyl)anthranilate:pyrophosphate
   N-(5-phosphoribosyl)-anthranilate + diphosphate ⇌ 5-phospho-α-D-ribose 1-diphosphate + anthranilate  (cytosol)
   Genes: CHC_T00004022001_1

6. Chorismate pyruvate-lyase (amino-accepting)
   L-glutamine + chorismate ⇌ pyruvate + L-glutamate + anthranilate + H+  (cytosol)
   Genes: (CHC_T00004489001_1) or (CHC_T00008898001_1)

Subsystem: L-tryptophan biosynthesis